MapMan bin: Coenzyme metabolism > tetrapyrrol biosynthesis > protoporphyrin IX formation > protoporphyrinogen IX oxidase
Species: Lolium perenne
Database: MapMan bin assignment (PLAZA 5.0)
Identifier: 7.12.4.3
Parent bin: Coenzyme metabolism > tetrapyrrol biosynthesis > protoporphyrin IX formation

Genes assigned to this bin (1):
- V3.Lp_chr3_0G10942
